Cholesterol metabolism in Vicugna pacos

Class: Steroid metabolism. Proteins placed by automatic annotation (unreviewed entries).

Member: glucosylceramidase (EC 3.2.1.45); galactosylceramidase (EC 3.2.1.46). Genes: GBA1 (A0A6J3BGT8)
  a beta-D-glucosyl-(1<->1')-N-acylsphing-4-enine + H2O = an N-acylsphing-4-enine + D-glucose [RHEA:13269]
  a beta-D-galactosyl-(1<->1')-N-acylsphing-4-enine + H2O = D-galactose + an N-acylsphing-4-enine [RHEA:14297]
  a beta-D-glucosyl-(1<->1')-N-acylsphing-4-enine + cholesterol = cholesteryl 3-beta-D-glucoside + an N-acylsphing-4-enine [RHEA:58264]
  cholesteryl 3-beta-D-glucoside + H2O = cholesterol + D-glucose [RHEA:11956]
  1-(beta-D-galactosyl)-N-dodecanoylsphing-4-enine + cholesterol = cholesteryl 3-beta-D-galactoside + N-dodecanoylsphing-4-enine [RHEA:70255]
  beta-D-glucosyl-N-(9Z-octadecenoyl)-sphing-4E-enine + cholesterol = N-(9Z-octadecenoyl)-sphing-4-enine + cholesteryl 3-beta-D-glucoside [RHEA:58324]
  a beta-D-galactosyl-(1<->1')-N-acylsphing-4-enine + cholesterol = cholesteryl 3-beta-D-galactoside + an N-acylsphing-4-enine [RHEA:70235]
  a beta-D-xylosyl-(1<->1')-N-acylsphing-4-enine + cholesterol = cholesteryl 3-beta-D-xyloside + an N-acylsphing-4-enine [RHEA:70239]
  beta-D-glucosyl-N-dodecanoylsphing-4-enine + cholesterol = N-dodecanoylsphing-4-enine + cholesteryl 3-beta-D-glucoside [RHEA:70307]
  beta-D-xylosyl-(1<->1')-N-(9Z-octadecenoyl)-sphing-4-enine + cholesterol = cholesteryl 3-beta-D-xyloside + N-(9Z-octadecenoyl)-sphing-4-enine [RHEA:70251]
  beta-D-glucosyl-(1<->1)-N-octadecanoylsphing-4-enine + cholesterol = cholesteryl 3-beta-D-glucoside + N-octadecanoylsphing-4-enine [RHEA:70311]
  beta-D-glucosyl-N-octanoylsphing-4E-enine + cholesterol = N-octanoylsphing-4-enine + cholesteryl 3-beta-D-glucoside [RHEA:70303]
  beta-D-glucosyl-(1<->1')-N-(15Z-tetracosenoyl)-sphing-4-enine + cholesterol = N-(15Z-tetracosenoyl)-sphing-4-enine + cholesteryl 3-beta-D-glucoside [RHEA:70315]
Member: cholesterol monooxygenase (side-chain-cleaving) (EC 1.14.15.6). Genes: CYP11A1 (A0A6I9ILU5)
  2 reduced [adrenodoxin] + cholesterol + O2 + 2 H(+) = (22R)-hydroxycholesterol + 2 oxidized [adrenodoxin] + H2O [RHEA:34335]
  (20R,22R)-20,22-dihydroxycholesterol + 2 reduced [adrenodoxin] + O2 + 2 H(+) = 4-methylpentanal + pregnenolone + 2 oxidized [adrenodoxin] + 2 H2O [RHEA:34343]
  6 reduced [adrenodoxin] + cholesterol + 3 O2 + 6 H(+) = 4-methylpentanal + pregnenolone + 6 oxidized [adrenodoxin] + 4 H2O [RHEA:35739]
Member: galactosylceramidase (EC 3.2.1.46); glucosylceramidase (EC 3.2.1.45). Genes: GBA1 (A0A6J0AVC1)
  a beta-D-galactosyl-(1<->1')-N-acylsphing-4-enine + cholesterol = cholesteryl 3-beta-D-galactoside + an N-acylsphing-4-enine [RHEA:70235]
  beta-D-glucosyl-N-(9Z-octadecenoyl)-sphing-4E-enine + cholesterol = N-(9Z-octadecenoyl)-sphing-4-enine + cholesteryl 3-beta-D-glucoside [RHEA:58324]
  a beta-D-galactosyl-(1<->1')-N-acylsphing-4-enine + H2O = D-galactose + an N-acylsphing-4-enine [RHEA:14297]
  a beta-D-glucosyl-(1<->1')-N-acylsphing-4-enine + cholesterol = cholesteryl 3-beta-D-glucoside + an N-acylsphing-4-enine [RHEA:58264]
  cholesteryl 3-beta-D-glucoside + H2O = cholesterol + D-glucose [RHEA:11956]
  1-(beta-D-galactosyl)-N-dodecanoylsphing-4-enine + cholesterol = cholesteryl 3-beta-D-galactoside + N-dodecanoylsphing-4-enine [RHEA:70255]
  a beta-D-glucosyl-(1<->1')-N-acylsphing-4-enine + H2O = an N-acylsphing-4-enine + D-glucose [RHEA:13269]
  beta-D-glucosyl-(1<->1)-N-octadecanoylsphing-4-enine + cholesterol = cholesteryl 3-beta-D-glucoside + N-octadecanoylsphing-4-enine [RHEA:70311]
  a beta-D-xylosyl-(1<->1')-N-acylsphing-4-enine + cholesterol = cholesteryl 3-beta-D-xyloside + an N-acylsphing-4-enine [RHEA:70239]
  beta-D-xylosyl-(1<->1')-N-(9Z-octadecenoyl)-sphing-4-enine + cholesterol = cholesteryl 3-beta-D-xyloside + N-(9Z-octadecenoyl)-sphing-4-enine [RHEA:70251]
  beta-D-glucosyl-N-octanoylsphing-4E-enine + cholesterol = N-octanoylsphing-4-enine + cholesteryl 3-beta-D-glucoside [RHEA:70303]
  beta-D-glucosyl-(1<->1')-N-(15Z-tetracosenoyl)-sphing-4-enine + cholesterol = N-(15Z-tetracosenoyl)-sphing-4-enine + cholesteryl 3-beta-D-glucoside [RHEA:70315]
  beta-D-glucosyl-N-dodecanoylsphing-4-enine + cholesterol = N-dodecanoylsphing-4-enine + cholesteryl 3-beta-D-glucoside [RHEA:70307]
Other members. Genes: STAR (A0A6I9I3X4)
